Heme biosynthesis in Natranaerofaba carboxydovora ANCO1

Genome GCF_022539405.1 (Clostridia); 9 of 14 orthologous groups present.

- GlnS, Glutamyl-tRNA synthetase (COG0008; EC 6.1.1.17): ACONDI_RS15000 (WP_241079342.1, 492 aa)
- HemA, Glutamyl-tRNA reductase (COG0373; EC 1.2.1.70): ACONDI_RS03800 (WP_241080153.1, 452 aa)
- HemL, Glutamate-1-semialdehyde aminotransferase (COG0001; EC 5.4.3.8): ACONDI_RS03845 (WP_241080162.1, 428 aa)
- HemB, Delta-aminolevulinic acid dehydratase (porphobilinogen synthase) (COG0113; EC 4.2.1.24): ACONDI_RS03825 (WP_241080158.1, 324 aa), ACONDI_RS09400 (WP_241078284.1, 327 aa)
- HemC, Porphobilinogen deaminase (COG0181; EC 2.5.1.61): ACONDI_RS03810 (WP_241080155.1, 310 aa)
- HemD, Uroporphyrinogen-III synthase (COG1587; EC 4.2.1.75): ACONDI_RS03815 (WP_241080156.1, 511 aa)
- HemE, Uroporphyrinogen-III decarboxylase (COG0407; EC 4.1.1.37): ACONDI_RS01600 (WP_241079753.1, 286 aa), ACONDI_RS11840 (WP_241078755.1, 453 aa), ACONDI_RS11875 (WP_241078762.1, 463 aa)
- HemN, Coproporphyrinogen III oxidase, SAM-dependent (COG0635; EC 1.3.98.3): ACONDI_RS03095 (WP_241080025.1, 393 aa)
- CysG2, Siroheme synthase (precorrin-2 oxidase/ferrochelatase domain) (COG1648; EC 1.3.1.76): ACONDI_RS03805 (WP_241080154.1, 221 aa)
Not found in this genome: HemF (COG0408), FldA (COG0716), HemY (COG1232), HemJ (COG1981), HemH (COG0276)
